Organism: Sus scrofa

Inferred computationally, by protein orthology, from the curated human pathway; names of forms and residue numbers follow that pathway's proteins.

Steps (the source gives no order):

1. Phosphorylation of TSC2 by AKT (PKB)
Reaction: 3 ATP + TSC2 → 3 ADP + phospho-TSC2 {O-phospho-L-serine at 939, O-phospho-L-serine at 1130, O-phospho-L-threonine at 1462}
Compartment: cytosol
Enzyme or catalyst: Active AKT, protein serine/threonine kinase activity (active unit: Active AKT) (EC 2.7.11.-)
Where:
  Active AKT = any of p-T309,S474-AKT2, phospho-AKT3
  p-T309,S474-AKT2: with O-phospho-L-threonine at 309, O-phospho-L-serine at 474
  phospho-AKT3: with O-phospho-L-threonine at 305, O-phospho-L-serine at 472
PMID: 36476861, 15314020, 31548312, 12172553

2. Phosphorylation of complexed TSC2 by PKB
Reaction: TSC1:TSC2 + 3 ATP → 3 ADP + TSC1:Inhibited TSC2-1-P
Compartment: cytosol
Enzyme or catalyst: Active AKT, protein serine/threonine kinase activity (active unit: Active AKT) (EC 2.7.11.-)
Where:
  TSC1:TSC2 = complex of TSC1, TSC2
  TSC1:Inhibited TSC2-1-P = complex of TSC1, phospho-TSC2 {O-phospho-L-serine at 939, O-phospho-L-serine at 1130, O-phospho-L-threonine at 1462}
PMID: 24529379, 12423332, 12869586

Participating genes (4): AKT2, AKT3, TSC1, TSC2

Pathway: Inhibition of TSC complex formation by AKT (PKB)
Reactome R-SSC-165181

Parent pathway: MTOR signalling

PMID: 18466115, 15314020, 12423332, 19143635, 12172553, 39488444